Organism: Oryza sativa ssp. indica
Source: MapMan bin assignment (PLAZA 5.0)

Polypeptide (10):
OsR498G0101092800.01, OsR498G0203578500.01, OsR498G0204398000.01, OsR498G0205037700.01, OsR498G0409422600.01, OsR498G0511139200.01, OsR498G0511169000.01, OsR498G0511178900.01, OsR498G0713682400.01, OsR498G1018999600.01

MapMan bin: Phytohormone action > signalling peptides > NCRP (non-cysteine-rich-peptide) category > CLE-peptide activity
Identifier: 11.10.1.10
Parent bin: Phytohormone action > signalling peptides > NCRP (non-cysteine-rich-peptide) category
Child terms with annotated genes: Phytohormone action > signalling peptides > NCRP (non-cysteine-rich-peptide) category > CLE-peptide activity > CLE-precursor polypeptide (10)
